Valine, leucine and isoleucine degradation - Campylobacter jejuni subsp. jejuni NCTC 11168 = ATCC 700819
KEGG pathway cje00280
Organism: Campylobacter jejuni subsp. jejuni NCTC 11168 = ATCC 700819 (Prokaryotes > Bacteria > Campylobacterota > Campylobacter)
Derived from the reference map by orthology, which does not show that the pathway is active here.
Class: Metabolism > Amino acid metabolism

[Reactions]
* L-Leucine <=> 4-Methyl-2-oxopentanoate. L-Leucine + 2-Oxoglutarate <=> 4-Methyl-2-oxopentanoate + L-Glutamate (R01090, EC 2.6.1.42). Catalysed by branched-chain amino acid aminotransferase: ilvE (Cj0269c).
* L-Valine <=> 3-Methyl-2-oxobutanoic acid. L-Valine + 2-Oxoglutarate <=> 3-Methyl-2-oxobutanoic acid + L-Glutamate (R01214, EC 2.6.1.42). Catalysed by branched-chain amino acid aminotransferase: ilvE.
* L-Isoleucine <=> (S)-3-Methyl-2-oxopentanoic acid. L-Isoleucine + 2-Oxoglutarate <=> (S)-3-Methyl-2-oxopentanoic acid + L-Glutamate (R02199, EC 2.6.1.42). Catalysed by branched-chain amino acid aminotransferase: ilvE.
